One subsystem of 1907662.33 (emmamglass/ProbioticsAndWomensHealth), a genome-scale metabolic model of Raoultibacter timonensis: 4 reactions and 7 genes.
The model file names no subsystems; reactions are grouped by the subsystem or pathway that their identifiers have in BiGG, VMH, KEGG or MetaCyc, so a group may be only a fragment of its pathway.
Gene identifiers with a prefix, such as ele:Elen_0706, appear to be sequence matches in KEGG and can belong to other species.

1. ATP:propanoate adenyltransferase, EC 6.2.1.1, 6.2.1.17
   Propionate + ATP => Propionyladenylate + PPi  (cytosol)
   Genes: ele:Elen_0706 or ele:Elen_1701 or ele:Elen_1708 or rch:RUM_09930

2. Propionyladenylate:Coa Propionyltransferase, EC 6.2.1.1, 6.2.1.17
   CoA + Propionyladenylate <=> AMP + H+ + Propionyl-CoA  (cytosol)
   Genes: ele:Elen_0706 or ele:Elen_1701 or ele:Elen_1708 or rch:RUM_09930

3. PTAALT-RXN, EC 2.3.1.-, 2.3.1.222, 2.3.1.8
   Phosphate + Propionyl-CoA <=> CoA + Propionyl phosphate  (cytosol)
   Genes: ele:Elen_1728

4. ATP:propanoate phosphotransferase, EC 2.7.2.1, 2.7.2.15
   ATP + Propionate <=> Propionyl phosphate + ADP  (cytosol)
   Genes: achr:C2U31_11105 or ele:Elen_1729

Genes: ele:Elen_0706, ele:Elen_1701, ele:Elen_1708, rch:RUM_09930, achr:C2U31_11105, ele:Elen_1729, ele:Elen_1728

Subsystem: Propanoate metabolism